Pyruvate metabolism - Lelliottia jeotgali
KEGG pathway lef00620
Organism: Lelliottia jeotgali (Prokaryotes > Bacteria > Enterobacteria > Lelliottia)
The steps and any description are KEGG's general ones. This genome's genes are matched to them by orthology.
Class: Metabolism > Carbohydrate metabolism

Pyruvate oxidation, pyruvate => acetyl-CoA (module M00307, complete in this genome)
Step 1: Pyruvate + Thiamin diphosphate => 2-(alpha-Hydroxyethyl)thiamine diphosphate. Pyruvate + Thiamin diphosphate <=> 2-(alpha-Hydroxyethyl)thiamine diphosphate + CO2 (R00014, EC 1.2.4.1). Catalysed by pyruvate dehydrogenase E1 component: LJPFL01_0750.
Step 2: 2-(alpha-Hydroxyethyl)thiamine diphosphate + Enzyme N6-(lipoyl)lysine <=> [Dihydrolipoyllysine-residue acetyltransferase] S-acetyldihydrolipoyllysine + Thiamin diphosphate (R03270, EC 1.2.4.1). Catalysed by pyruvate dehydrogenase E1 component: LJPFL01_0750.
Step 3: [Dihydrolipoyllysine-residue acetyltransferase] S-acetyldihydrolipoyllysine <=> Acetyl-CoA + Enzyme N6-(dihydrolipoyl)lysine. Acetyl-CoA + Enzyme N6-(dihydrolipoyl)lysine <=> CoA + [Dihydrolipoyllysine-residue acetyltransferase] S-acetyldihydrolipoyllysine (R02569, EC 2.3.1.12). Catalysed by pyruvate dehydrogenase E2 component (dihydrolipoyllysine-residue acetyltransferase): LJPFL01_0751.
Alternative to steps 1-3: Pyruvate => Acetyl-CoA. Pyruvate + CoA + NAD+ <=> Acetyl-CoA + CO2 + NADH + H+ (R00209, EC 1.2.1.104). Catalysed by pyruvate dehydrogenase E1 component: LJPFL01_0750; dihydrolipoyl dehydrogenase: LJPFL01_0752; pyruvate dehydrogenase E2 component (dihydrolipoyllysine-residue acetyltransferase): LJPFL01_0751. Alternatively: 2 Reduced ferredoxin + Acetyl-CoA + CO2 + 2 H+ <=> 2 Oxidized ferredoxin + Pyruvate + CoA (R01196, EC 1.2.7.1). Catalysed by pyruvate-ferredoxin/flavodoxin oxidoreductase: LJPFL01_2261. Alternatively: Pyruvate + CoA + Oxidized flavodoxin <=> Acetyl-CoA + CO2 + Reduced flavodoxin (R10866, EC 1.2.8.1). Catalysed by pyruvate-ferredoxin/flavodoxin oxidoreductase: LJPFL01_2261.
Step 4: Enzyme N6-(dihydrolipoyl)lysine <=> Enzyme N6-(lipoyl)lysine. Enzyme N6-(dihydrolipoyl)lysine + NAD+ <=> Enzyme N6-(lipoyl)lysine + NADH + H+ (R07618, EC 1.8.1.4). Catalysed by dihydrolipoyl dehydrogenase: LJPFL01_0752.

Phosphate acetyltransferase-acetate kinase pathway, acetyl-CoA => acetate (module M00579, complete in this genome)
Step 1: Acetyl-CoA <=> Acetyl phosphate. Acetyl-CoA + Orthophosphate <=> CoA + Acetyl phosphate (R00230, EC 2.3.1.8). Catalysed by phosphate acetyltransferase: LJPFL01_2914.
Step 2: Acetyl phosphate <=> Acetate. ATP + Acetate <=> ADP + Acetyl phosphate (R00315, EC 2.7.2.1). Catalysed by acetate kinase: LJPFL01_2913.

Further reactions
(S)-Malate <=> Pyruvate + CO2. (S)-Malate + NADP+ <=> Pyruvate + CO2 + NADPH + H+ (R00216, EC 1.1.1.40). Catalysed by malate dehydrogenase (oxaloacetate-decarboxylating)(NADP+): LJPFL01_3000.
Oxaloacetate <=> (S)-Malate. (S)-Malate + NAD+ <=> Oxaloacetate + NADH + H+ (R00342, EC 1.1.1.37). Catalysed by malate dehydrogenase: LJPFL01_3775.
Phosphoenolpyruvate => Pyruvate. ATP + Pyruvate <=> ADP + Phosphoenolpyruvate (R00200, EC 2.7.1.40). Catalysed by pyruvate kinase: LJPFL01_1804, LJPFL01_2489.
Acetyl phosphate => Acetate. Acetyl phosphate + H2O <=> Acetate + Orthophosphate (R00317, EC 3.6.1.7). Catalysed by acylphosphatase: LJPFL01_1518.
Acetyl-CoA + Formate <=> Pyruvate. Acetyl-CoA + Formate <=> CoA + Pyruvate (R00212, EC 2.3.1.54). Catalysed by formate C-acetyltransferase: LJPFL01_1462, LJPFL01_3664.
Acetate <=> Acetyl adenylate. ATP + Acetate <=> Diphosphate + Acetyl adenylate (R00316, EC 6.2.1.1). Catalysed by acetyl-CoA synthetase: LJPFL01_0330.
Acetyl adenylate <=> Acetyl-CoA. Acetyl adenylate + CoA <=> AMP + Acetyl-CoA (R00236, EC 6.2.1.1). Catalysed by acetyl-CoA synthetase: LJPFL01_0330.
(S)-Malate <=> Pyruvate. (S)-Malate + NAD+ <=> Pyruvate + CO2 + NADH + H+ (R00214, EC 1.1.1.38). Catalysed by malate dehydrogenase (oxaloacetate-decarboxylating): LJPFL01_2115.
Pyruvate => Acetate. Pyruvate + Ubiquinone + H2O <=> Acetate + Ubiquinol + CO2 (R03145, EC 1.2.5.1). Catalysed by pyruvate dehydrogenase (quinone): LJPFL01_1433.
Acetyl-CoA => Malonyl-CoA. ATP + Acetyl-CoA + HCO3- <=> ADP + Orthophosphate + Malonyl-CoA (R00742, EC 6.4.1.2). Catalysed by acetyl-CoA carboxylase, biotin carboxylase subunit: LJPFL01_3799; acetyl-CoA carboxylase carboxyl transferase subunit alpha: LJPFL01_0812; acetyl-CoA carboxylase carboxyl transferase subunit beta: LJPFL01_2938; acetyl-CoA carboxylase biotin carboxyl carrier protein: LJPFL01_3798.
Pyruvate <=> (R)-Lactate. (R)-Lactate + Quinone <=> Pyruvate + Hydroquinone (R11591, EC 1.1.5.12). Catalysed by D-lactate dehydrogenase (quinone): LJPFL01_2798.
(R)-Lactate <=> Pyruvate. (R)-Lactate + NAD+ <=> Pyruvate + NADH + H+ (R00704, EC 1.1.1.28). Catalysed by D-lactate dehydrogenase (quinone): LJPFL01_2798; D-lactate dehydrogenase: LJPFL01_1990.
Phosphoenolpyruvate => Pyruvate. Nucleoside triphosphate + Pyruvate <=> NDP + Phosphoenolpyruvate (R02320, EC 2.7.1.40). Catalysed by pyruvate kinase: LJPFL01_1804, LJPFL01_2489.
(S)-Malate <=> Fumarate. (S)-Malate <=> Fumarate + H2O (R01082, EC 4.2.1.2). Catalysed by fumarate hydratase, class I: LJPFL01_1893, LJPFL01_2609; fumarate hydratase, class II: LJPFL01_1894.
Fumarate => Succinate. Quinone + Succinate <=> Hydroquinone + Fumarate (R02164, EC 1.3.5.1). Catalysed by succinate dehydrogenase flavoprotein subunit: LJPFL01_0392; succinate dehydrogenase iron-sulfur subunit: LJPFL01_0391; succinate dehydrogenase subunit C: LJPFL01_0390.
(S)-Malate <=> Oxaloacetate. (S)-Malate + FAD <=> Oxaloacetate + FADH2 (R01257, EC 1.1.5.4). Catalysed by malate dehydrogenase (quinone): LJPFL01_2859.
(S)-Lactate => Pyruvate. (S)-Lactate + 2 Ferricytochrome c <=> Pyruvate + 2 Ferrocytochrome c + 2 H+ (R00196, EC 1.1.2.3). Catalysed by L-lactate dehydrogenase (cytochrome): LJPFL01_0124.
Ethanol <=> Acetaldehyde. Ethanol + NADP+ <=> Acetaldehyde + NADPH + H+ (R00746, EC 1.1.1.2). Catalysed by alcohol/geraniol dehydrogenase (NADP+): LJPFL01_3756.
Acetaldehyde <=> Acetyl-CoA. Acetaldehyde + CoA + NAD+ <=> Acetyl-CoA + NADH + H+ (R00228, EC 1.2.1.10). Catalysed by acetaldehyde dehydrogenase / alcohol dehydrogenase: LJPFL01_2346.
Acetaldehyde <=> Acetate. Acetaldehyde + NAD+ + H2O <=> Acetate + NADH + H+ (R00710, EC 1.2.1.3). Catalysed by aldehyde dehydrogenase (NAD+): LJPFL01_0571.
Acetaldehyde <=> Acetate. Acetaldehyde + NADP+ + H2O <=> Acetate + NADPH + H+ (R00711, EC 1.2.1.-). Catalysed by aldehyde dehydrogenase: LJPFL01_0136.
Ethanol <=> Acetaldehyde. Ethanol + NAD+ <=> Acetaldehyde + NADH + H+ (R00754, EC 1.1.1.1). Catalysed by S-(hydroxymethyl)glutathione dehydrogenase / alcohol dehydrogenase: LJPFL01_2029; acetaldehyde dehydrogenase / alcohol dehydrogenase: LJPFL01_2346; alcohol dehydrogenase, propanol-preferring: LJPFL01_2119; alcohol dehydrogenase: LJPFL01_4202.
(R)-S-Lactoylglutathione => (R)-Lactate. (R)-S-Lactoylglutathione + H2O <=> Glutathione + (R)-Lactate (R01736, EC 3.1.2.6). Catalysed by hydroxyacylglutathione hydrolase: LJPFL01_0834, LJPFL01_1485.
(R)-Lactaldehyde <=> Methylglyoxal. (R)-Lactaldehyde + NAD+ <=> Methylglyoxal + NADH + H+ (R02527, EC 1.1.1.79). Catalysed by glyoxylate/hydroxypyruvate reductase: LJPFL01_1570.
Methylglyoxal => Pyruvate. Methylglyoxal + NAD+ + H2O <=> Pyruvate + NADH + H+ (R00203, EC 1.2.1.22). Catalysed by lactaldehyde dehydrogenase / glycolaldehyde dehydrogenase: LJPFL01_2022.
(S)-Lactaldehyde => (S)-Lactate. (S)-Lactaldehyde + NAD+ + H2O <=> (S)-Lactate + NADH + H+ (R01446, EC 1.2.1.22). Catalysed by lactaldehyde dehydrogenase / glycolaldehyde dehydrogenase: LJPFL01_2022.
(R)-S-Lactoylglutathione <=> Methylglyoxal. (R)-S-Lactoylglutathione <=> Glutathione + Methylglyoxal (R02530, EC 4.4.1.5). Catalysed by lactoylglutathione lyase: LJPFL01_0552, LJPFL01_1854, LJPFL01_1949.

Other genes on the map
LJPFL01_0172: 2-ketoaldonate reductase, broad specificity [K00090; EC 1.1.1.79, 1.1.1.81, 1.1.1.215]
LJPFL01_2432: Fumarylacetoacetate hydrolase [K29029; EC 5.3.2.2]

Compounds on the reference map, across all species
Pyruvate; Acetyl-CoA; Acetate; Oxaloacetate; Succinate; Formate; Thiamin diphosphate; Phosphoenolpyruvate; Malonyl-CoA; Acetaldehyde; Fumarate; (S)-Malate; (S)-Lactate; Acetyl phosphate; (R)-Lactate; Acetoacetyl-CoA; (S)-Lactaldehyde; Ethanol; Methylglyoxal; (R)-Lactaldehyde; (R)-2-Hydroxybutane-1,2,4-tricarboxylate; (R)-2-Ethylmalate; alpha-Isopropylmalate; Acetylenedicarboxylate; (R)-S-Lactoylglutathione; 2-Hydroxyethylenedicarboxylate; 2-(alpha-Hydroxyethyl)thiamine diphosphate; Acetyl adenylate; 2-Propylmalate; Enzyme N6-(lipoyl)lysine; Enzyme N6-(dihydrolipoyl)lysine; [Dihydrolipoyllysine-residue acetyltransferase] S-acetyldihydrolipoyllysine

Modules complete in this genome
Phosphate acetyltransferase-acetate kinase pathway, acetyl-CoA => acetate (M00579)
CAM (Crassulacean acid metabolism), dark (M00168)
Pyruvate oxidation, pyruvate => acetyl-CoA (M00307)

Related pathways
Glycolysis / Gluconeogenesis; Citrate cycle (TCA cycle); Fatty acid biosynthesis; Alanine, aspartate and glutamate metabolism; Glycine, serine and threonine metabolism; Valine, leucine and isoleucine biosynthesis; Lysine biosynthesis; Glyoxylate and dicarboxylate metabolism; Propanoate metabolism; Butanoate metabolism; Nicotinate and nicotinamide metabolism
